Pathway: Nucleocytoplasmic transport - Ostrea edulis (European flat oyster)
KEGG pathway oed03013
Organism: Ostrea edulis (European flat oyster) (Eukaryotes > Animals > other Protostomes > Mollusks)
Derived from the reference map by orthology, which does not show that the pathway is active here.
Class: Genetic Information Processing > Translation

The exchange of molecules between the nucleus and cytoplasm is mediated through nuclear pore complexes (NPCs) embedded in the nuclear envelope. The NPC is composed of highly conserved, distinct structural modules: the inner pore ring, the cytoplasmic and nuclear rings as well as the cytoplasmic filaments and the nuclear basket. Nuclear transport receptors (e.g. importins and exportins) mediate translocation of cargos through the NPC. Cargo proteins harbouring a nuclear export signal (NES) bind to exportins and Ran-GTP to form an export complex in the nucleoplasm. Nuclear export of bulk mRNA is provided by the non-karyopherin transport proteins TAP-p15 in a Ran-GTP-independent manner. Several EJC factors are known to function in mRNA export.

Genes
125665838: aladin-like isoform X1 [K14320]
125648499: nucleoporin NUP42-like isoform X2 [K14321]
125668222: mRNA export factor GLE1-like [K18723]
125664384: ATP-dependent RNA helicase DDX19A-like isoform X1 [K18655; EC 5.6.2.7]
125671879: mRNA export factor-like [K14298]
125678738: nuclear pore complex protein Nup98-Nup96-like isoform X1 [K14297]
125680157: nucleoporin 88-like [K14318]
125680133: ran GTPase-activating protein 1-like [K14319]
125670800: SUMO-conjugating enzyme UBC9-B [K10577]
125680971: small ubiquitin-related modifier 2 [K12160]
125645716: LOW QUALITY PROTEIN: nuclear pore complex protein Nup160-like [K14303]
125670789: nuclear pore complex protein Nup85-like [K14304]
125655071: protein SEC13 homolog [K14004]
125659970: nuclear pore complex protein Nup107-like [K14301]
125650724: nuclear pore complex protein Nup133-like isoform X1 [K14300]
125666244: nucleoporin SEH1-like [K14299]
125677323: nucleoporin Nup43-like isoform X1 [K14305]
125674970: nucleoporin Nup37-like isoform X1 [K14302]
125678636: nuclear pore glycoprotein p62-like [K14306]
125679684: nucleoporin p58/p45-like isoform X1 [K14307]
125680603: nuclear pore complex protein Nup54-like [K14308]
125674483: nuclear pore complex protein Nup205-like isoform X1 [K14310]
125679742: nucleoporin NUP188-like [K14311]
125670188: nuclear pore complex protein Nup155-like isoform X1 [K14312]
125655638: nuclear pore complex protein Nup93-like [K14309]
125646217: nucleoporin NUP35-like isoform X1 [K14313]
125683544: nuclear pore membrane glycoprotein 210-like isoform X2 [K14314]
125678612: transmembrane protein 33-like isoform X2 [K20724]
125670350: nucleoprotein TPR-like isoform X1 [K09291]
125674189: importin subunit alpha-1-like isoform X2 [K15043]
125659635: importin subunit alpha-4-like [K23583]
125674695: importin subunit alpha-7-like [K15042]
125679741: uncharacterized protein LOC125679741 [K15042]
125679361: importin subunit beta-1-like isoform X1 [K14293]
125669533: transportin-1-like isoform X1 [K18752]
125675691: transportin-3-like [K15436]
125675203: importin-4-like isoform X1 [K20221]
125658285: importin-5-like [K20222]
125646990: importin-7-like [K20223]
125654856: importin-9-like [K20224]
125652899: importin-11-like [K25201]
125671287: importin-13-like [K25202]
125652405: exportin-1-like [K14290]
125670274: exportin-2-like [K18423]
125654913: exportin-T-like isoform X1 [K14288]
125676114: exportin-4-like [K25203]
125650707: exportin-5-like [K14289]
125671680: exportin-6-like [K25204]
125658207: exportin-7-like [K18460]
125678842: GTP-binding nuclear protein Ran-like [K07936]
125646891: elongation factor 1-alpha [K03231]
125658406: elongation factor 1-alpha 1-like [K03231]
125649814: phosphorylated adapter RNA export protein-like [K14291]
125649416: nuclear cap-binding protein subunit 1-like [K12882]
125673725: nuclear cap-binding protein subunit 2-like [K12883]
125683883: 60S ribosomal export protein NMD3-like [K07562]
125664673: RNA-binding protein 8A-like [K12876]
125668512: protein mago nashi homolog 2 [K12877]
125675215: histone deacetylase complex subunit SAP18 [K14324]
125667970: RNA-binding protein with serine-rich domain 1-B-like [K14325]
125652213: pinin-like [K13114]
125668310: THO complex subunit 4-like isoform X1 [K12881]
125649312: regulator of nonsense transcripts 1-like [K14326; EC 5.6.2.5, 5.6.2.3]
125653394: regulator of nonsense transcripts 2-like isoform X1 [K14327]
125650320: nuclear RNA export factor 1-like [K14284]
125680250: spliceosome RNA helicase DDX39B isoform X2 [K12812; EC 5.6.2.7]
125665883: partner of Y14 and mago-like [K14294]
125670209: THO complex subunit 1-like [K12878]
125678067: THO complex subunit 2-like isoform X1 [K12879]
125683105: THO complex subunit 5 homolog isoform X1 [K13174]
125663610: THO complex subunit 6 homolog [K13175]
125655597: THO complex subunit 7 homolog [K13176]
125659245: THO complex subunit 3-like [K12880]
